A KEGG organism pathway
Organism: Pontibacillus chungwhensis (Prokaryotes > Bacteria > Bacilli > Pontibacillus)
Genes are placed on KEGG's reference pathway by orthology. The organism may not use every step.

Reactions
* Malonyl-CoA + Acyl-carrier protein => Malonyl-[acyl-carrier protein]. Malonyl-CoA + Acyl-carrier protein <=> CoA + Malonyl-[acyl-carrier protein] (R01626, EC 2.3.1.39). Catalysed by [acyl-carrier-protein] S-malonyltransferase: fabD (QNI29_09795).
* Apo-[acyl-carrier protein] => Acyl-carrier protein. CoA + Apo-[acyl-carrier protein] <=> Adenosine 3',5'-bisphosphate + Acyl-carrier protein (R01625, EC 2.7.8.7). Catalysed by holo-[acyl-carrier protein] synthase: acpS (QNI29_01440).

Other genes on the map
* acpP (QNI29_09805): acyl carrier protein [K02078]

This pathway is Mycolic acid biosynthesis - Pontibacillus chungwhensis.
KEGG pathway pchu00074
Class: Metabolism > Lipid metabolism

Mycolic acids are alpha-alkyl, beta-hydroxy long-chain fatty acids, which are essential components of the cell walls of mycobacteria and related bacteria such as Nocardia and Rhodococcus. The structures of mycolic acids are composed of a meromycolic chain and an alpha-branch. Functional groups and carbon chain lengths vary depending on the genus, species and strain levels of bacteria. Corynebacteria also synthesize mycolic acids, called corynomycolic acids, which are shorter and less modified than mycobacterial mycolic acids. In mycobacteria, the biosynthetic pathway starts with de novo synthesis and elongation of fatty acids by FAS I and FAS II, respectively. FAS II products undergo further elongation, desaturation and modification to produce meromycolic acids, while carboxylation of very-long-chain acyl-CoA further elongated by FAS I yields carboxyacyl-CoA (alpha-branch). Mycolic beta-ketoester formed by condensation of the activated meromycolic chain and the carboxylated acyl chain, upon reduction, leads to the mature mycolate, TMM (trehalose monomycolate). Mycolyltransferase (Ag85) then catalyzes the transfer of a mycolate from TMM to the cell wall arabinogalactan and to other TMMs to form mAGP and TDM (trehalose dimycolate), respectively.
